Lipid IV(A) biosynthesis in Muribacter muris

Class: Glycolipid biosynthesis. Proteins placed by automatic annotation (unreviewed entries).

Sub-pathway: lipid IV(A) from (3R)-3-hydroxytetradecanoyl-[acyl-carrier-protein] and UDP-N-acetyl-alpha-D-glucosamine
Step 1 of 6: acyl-[acyl-carrier-protein]--UDP-N-acetylglucosamine O-acyltransferase (EC 2.3.1.129). Genes: lpxA (RO21_06670, A0A0J5P542)
  a (3R)-hydroxyacyl-[ACP] + UDP-N-acetyl-alpha-D-glucosamine = a UDP-3-O-[(3R)-3-hydroxyacyl]-N-acetyl-alpha-D-glucosamine + holo-[ACP] [RHEA:67812]
Step 2 of 6: UDP-3-O-acyl-N-acetylglucosamine deacetylase (EC 3.5.1.108). Genes: lpxC (RO21_02760, A0A0J5P8I9)
  a UDP-3-O-[(3R)-3-hydroxyacyl]-N-acetyl-alpha-D-glucosamine + H2O = a UDP-3-O-[(3R)-3-hydroxyacyl]-alpha-D-glucosamine + acetate [RHEA:67816]
Step 4 of 6: UDP-2,3-diacylglucosamine diphosphatase (EC 3.6.1.54). Genes: lpxH (RO21_07930, A0A0J5P6M6)
  UDP-2-N,3-O-bis[(3R)-3-hydroxytetradecanoyl]-alpha-D-glucosamine + H2O = 2-N,3-O-bis[(3R)-3-hydroxytetradecanoyl]-alpha-D-glucosaminyl 1-phosphate + UMP + 2 H(+) [RHEA:25213]
Step 6 of 6: tetraacyldisaccharide 4'-kinase (EC 2.7.1.130). Genes: lpxK (RO21_01630, A0A0J5P9Y3)
  a lipid A disaccharide + ATP = a lipid IVA + ADP + H(+) [RHEA:67840]
